Organism: Streptococcus cuniculipharyngis. Proteins placed by automatic annotation (unreviewed entries).

Sub-pathway: D-glyceraldehyde 3-phosphate and glycerone phosphate from D-glucose
Step 2 of 4: glucose-6-phosphate isomerase (EC 5.3.1.9). Genes: pgi (FRX57_06090, A0A5C5SAE7)
  alpha-D-glucose 6-phosphate = beta-D-fructose 6-phosphate [RHEA:11816]
Step 3 of 4: 6-phosphofructokinase (EC 2.7.1.11). Genes: pfkA (FRX57_06425, A0A5C5SBV1)
  beta-D-fructose 6-phosphate + ATP = beta-D-fructose 1,6-bisphosphate + ADP + H(+) [RHEA:16109]

Sub-pathway: D-glyceraldehyde 3-phosphate from glycerone phosphate
Step 1 of 1: triose-phosphate isomerase (EC 5.3.1.1). Genes: tpiA (FRX57_02325, A0A5C5SFJ5)
  D-glyceraldehyde 3-phosphate = dihydroxyacetone phosphate [RHEA:18585]

Sub-pathway: pyruvate from D-glyceraldehyde 3-phosphate
Step 2 of 5: phosphoglycerate kinase (EC 2.7.2.3). Genes: pgk (FRX57_04655, A0A5C5SBG4)
  (2R)-3-phosphoglycerate + ATP = (2R)-3-phospho-glyceroyl phosphate + ADP [RHEA:14801]
Step 3 of 5: phosphoglycerate mutase (2,3-diphosphoglycerate-dependent) (EC 5.4.2.11); phosphoglycerate mutase (2,3-diphosphoglycerate-independent) (EC 5.4.2.12). Genes: gpmA (FRX57_00030, A0A5C5SED0)
  (2R)-2-phosphoglycerate = (2R)-3-phosphoglycerate [RHEA:15901]
Step 4 of 5: phosphopyruvate hydratase (EC 4.2.1.11). Genes: eno (FRX57_02680, A0A5C5SGQ0)
  (2R)-2-phosphoglycerate = phosphoenolpyruvate + H2O [RHEA:10164]
Step 5 of 5: pyruvate kinase (EC 2.7.1.40). Genes: pyk (FRX57_06430, A0A5C5S973)
  pyruvate + ATP = phosphoenolpyruvate + ADP + H(+) [RHEA:18157]

Pathway: glycolysis (carbohydrate degradation) in Streptococcus cuniculipharyngis.
